Organism: Calamus simplicifolius
Source: MapMan bin assignment (PLAZA 5.0)

Cytosolic (4):
CALSI_Maker00005353, CALSI_Maker00007171, CALSI_Maker00031343, CALSI_Maker00048929

Plastidial (1):
CALSI_Maker00041245

MapMan bin: Nutrient uptake > nitrogen assimilation > ammonium assimilation > glutamine synthetase activities
Identifier: 25.1.4.1
Parent bin: Nutrient uptake > nitrogen assimilation > ammonium assimilation
Child terms with annotated genes: Nutrient uptake > nitrogen assimilation > ammonium assimilation > glutamine synthetase activities > cytosolic glutamine synthetase (GLN1) (4); Nutrient uptake > nitrogen assimilation > ammonium assimilation > glutamine synthetase activities > plastidial glutamine synthetase (GLN2) (1)
